L-alanine degradation via transaminase pathway in Urocynchramus pylzowi

Class: Amino-acid degradation. Proteins placed by automatic annotation (unreviewed entries).

Sub-pathway: pyruvate from L-alanine
Step 1 of 1: alanine transaminase (EC 2.6.1.2). Genes: Gpt2 (UROPYL_R14176, A0A7K5T314)
  L-alanine + 2-oxoglutarate = pyruvate + L-glutamate [RHEA:19453]
